Organism: Petunia axillaris
Source: PlantRegMap
Method: promoter scan with the factor's binding motif, no further support

Genes with the motif in their promoter (910):
Peaxi162Scf00464g00325, Peaxi162Scf00408g00712, Peaxi162Scf00066g01516, Peaxi162Scf02266g00005, Peaxi162Scf00574g00014, Peaxi162Scf00288t00051, Peaxi162Scf00048t00191, Peaxi162Scf00700g00625, Peaxi162Scf00116g01410, Peaxi162Scf01086g00142, Peaxi162Scf00620g00241, Peaxi162Scf00382t00081, Peaxi162Scf00030t00191, Peaxi162Scf00407g00416, Peaxi162Scf00699t00041, Peaxi162Scf00254t00141, Peaxi162Scf00084g00918, Peaxi162Scf00083g00714, Peaxi162Scf01256g00009, Peaxi162Scf00301g00615, Peaxi162Scf00003g05131, Peaxi162Scf00126t00071, Peaxi162Scf00688g00229, Peaxi162Scf00089g01432, Peaxi162Scf01184g00015,
Peaxi162Scf00114t00121, Peaxi162Scf00159g01112, Peaxi162Scf01607t00001, Peaxi162Scf00026g02512, Peaxi162Scf00236g00005, Peaxi162Scf00070g00028, Peaxi162Scf00955g00007, Peaxi162Scf00218t00011, Peaxi162Scf00041t00111, Peaxi162Scf01324g00245, Peaxi162Scf00417t00011, Peaxi162Scf00448t00011, Peaxi162Scf00961t00021, Peaxi162Scf00826t00021, Peaxi162Scf00133g01416, Peaxi162Scf00257t00111, Peaxi162Scf00574t00071, Peaxi162Scf00137t00171, Peaxi162Scf01009t00021, Peaxi162Scf00417g01337, Peaxi162Scf00536t00052, Peaxi162Scf00200t00151, Peaxi162Scf01164g00024, Peaxi162Scf00203t00042, Peaxi162Scf00362g01059,
Peaxi162Scf00078g01021, Peaxi162Scf00760g00129, Peaxi162Scf00050g00119, Peaxi162Scf00078g00927, Peaxi162Scf00427g00048, Peaxi162Scf00282g00618, Peaxi162Scf00009g03018, Peaxi162Scf00468g00215, Peaxi162Scf00070t00001, Peaxi162Scf00121t00001, Peaxi162Scf00611t00061, Peaxi162Scf00132t00031, Peaxi162Scf00458g00115, Peaxi162Scf01694g00020, Peaxi162Scf00020g02341, Peaxi162Scf00683g00036, Peaxi162Scf01053g00310, Peaxi162Scf00234t00091, Peaxi162Scf00232g00056, Peaxi162Scf00783g00313, Peaxi162Scf00931g00119, Peaxi162Scf00795t00011, Peaxi162Scf01132g00351, Peaxi162Scf00681g00018, Peaxi162Scf00177g00220,
Peaxi162Scf00141g01331, Peaxi162Scf00075g01919, Peaxi162Scf00797t00001, Peaxi162Scf00038g02334, Peaxi162Scf00008t00212, Peaxi162Scf00115g01117, Peaxi162Scf00053g00253, Peaxi162Scf00074g01033, Peaxi162Scf00450g00513, Peaxi162Scf00845g00118, Peaxi162Scf00346t00051, Peaxi162Scf00043t00281, Peaxi162Scf00110g00715, Peaxi162Scf00257t00051, Peaxi162Scf00415g00911, Peaxi162Scf00101t00112, Peaxi162Scf00827t00041, Peaxi162Scf00714g00424, Peaxi162Scf00082g01216, Peaxi162Scf00141t00131, Peaxi162Scf00968t00031, Peaxi162Scf01265g00013, Peaxi162Scf00058t00101, Peaxi162Scf00154g00618, Peaxi162Scf00111g01456,
Peaxi162Scf00188g00931, Peaxi162Scf00024t00032, Peaxi162Scf00395t00071, Peaxi162Scf00169t00021, Peaxi162Scf00165g01727, Peaxi162Scf00154g00045, Peaxi162Scf00359g00116, Peaxi162Scf00947t00002, Peaxi162Scf00583g00215, Peaxi162Scf00035t00161, Peaxi162Scf00416g00516, Peaxi162Scf01150g00022, Peaxi162Scf02922t00002, Peaxi162Scf00448t00041, Peaxi162Scf00182g00045, Peaxi162Scf00153g01013, Peaxi162Scf00309g00414, Peaxi162Scf00296t00081, Peaxi162Scf00015g00456, Peaxi162Scf00232g00030, Peaxi162Scf00386g00004, Peaxi162Scf00266g00081, Peaxi162Scf00334g00053, Peaxi162Scf00465t00091, Peaxi162Scf00628g00064,
Peaxi162Scf00013t00311, Peaxi162Scf00554t00091, Peaxi162Scf00358t00021, Peaxi162Scf00089g00843, Peaxi162Scf00689g00228, Peaxi162Scf00464g00433, Peaxi162Scf00016g03457, Peaxi162Scf00098t00041, Peaxi162Scf00287t00121, Peaxi162Scf00054g01110, Peaxi162Scf00935g00005, Peaxi162Scf00290t00091, Peaxi162Scf00756t00021, Peaxi162Scf00272g00049, Peaxi162Scf00338t00051, Peaxi162Scf01172g00034, Peaxi162Scf00274g00115, Peaxi162Scf00191t00072, Peaxi162Scf00152g00731, Peaxi162Scf00264g00328, Peaxi162Scf00703g00012, Peaxi162Scf00354g00068, Peaxi162Scf00247g00612, Peaxi162Scf00706t00051, Peaxi162Scf00145t00071,
Peaxi162Scf00332g00015, Peaxi162Scf00517g00431, Peaxi162Scf00314g00524, Peaxi162Scf00690t00021, Peaxi162Scf00032t00011, Peaxi162Scf00322g00917, Peaxi162Scf02260t00001, Peaxi162Scf00051t00071, Peaxi162Scf00000t00371, Peaxi162Scf00574g00925, Peaxi162Scf01021t00011, Peaxi162Scf00207g00634, Peaxi162Scf00174g00101, Peaxi162Scf00132g01313, Peaxi162Scf00480g00036, Peaxi162Scf00043t00101, Peaxi162Scf00179g00539, Peaxi162Scf00480g00018, Peaxi162Scf00954t00033, Peaxi162Scf00771t00011, Peaxi162Scf00007g01340, Peaxi162Scf00106g02313, Peaxi162Scf00711g00114, Peaxi162Scf00016g00930, Peaxi162Scf01178g00019,
Peaxi162Scf00418g00024, Peaxi162Scf00106g00108, Peaxi162Scf00014t00201, Peaxi162Scf00650t00031, Peaxi162Scf01116t00022, Peaxi162Scf00776g00116, Peaxi162Scf00447g00116, Peaxi162Scf00076g00081, Peaxi162Scf01073g00115, Peaxi162Scf00602g00008, Peaxi162Scf00025g02322, Peaxi162Scf01481t00001, Peaxi162Scf00374g00732, Peaxi162Scf00059t00011, Peaxi162Scf01070g10014, Peaxi162Scf00164g01414, Peaxi162Scf00772g00610, Peaxi162Scf00018g00311, Peaxi162Scf00894t00022, Peaxi162Scf00253t00081, Peaxi162Scf00847g00012, Peaxi162Scf00223t00091, Peaxi162Scf00020g02134, Peaxi162Scf00828g00118, Peaxi162Scf00751g00321,
Peaxi162Scf00444g00238, Peaxi162Scf00378t00081, Peaxi162Scf00845g00119, Peaxi162Scf00038g01951, Peaxi162Scf00000g00523, Peaxi162Scf00647g00010, Peaxi162Scf00056g00045, Peaxi162Scf00274g00827, Peaxi162Scf01347g00132, Peaxi162Scf00549g00428, Peaxi162Scf00613g00044, Peaxi162Scf00427g00511, Peaxi162Scf00263g00522, Peaxi162Scf00699g00015, Peaxi162Scf00180t00021, Peaxi162Scf00170g00121, Peaxi162Scf00658g00426, Peaxi162Scf01302g00033, Peaxi162Scf00365g00056, Peaxi162Scf00658g00029, Peaxi162Scf00104t00121, Peaxi162Scf00280t00001, Peaxi162Scf00031t00291, Peaxi162Scf01809g00001, Peaxi162Scf00148g00610,
Peaxi162Scf00038g02224, Peaxi162Scf00039g00141, Peaxi162Scf00000t00051, Peaxi162Scf00972t00011, Peaxi162Scf00584g00112, Peaxi162Scf00124t00131, Peaxi162Scf00579t00011, Peaxi162Scf00254t00131, Peaxi162Scf00014g00287, Peaxi162Scf00375t00101, Peaxi162Scf00691g00514, Peaxi162Scf00837g00009, Peaxi162Scf00322g00914, Peaxi162Scf00259g00026, Peaxi162Scf00047g00053, Peaxi162Scf00016g00826, Peaxi162Scf00327g00614, Peaxi162Scf00114t00051, Peaxi162Scf00073g01923, Peaxi162Scf00381t00031, Peaxi162Scf00342g00098, Peaxi162Scf01985g00010, Peaxi162Scf00698t00041, Peaxi162Scf00789g00216, Peaxi162Scf00071g00940,
Peaxi162Scf00042t00251, Peaxi162Scf00207g01237, Peaxi162Scf00541g00629, Peaxi162Scf00527g00735, Peaxi162Scf00569g00417, Peaxi162Scf00152g01432, Peaxi162Scf00349t00032, Peaxi162Scf00786g00322, Peaxi162Scf00304g00075, Peaxi162Scf00455t00131, Peaxi162Scf00199t00101, Peaxi162Scf00091t00091, Peaxi162Scf00215t00001, Peaxi162Scf00193t00021, Peaxi162Scf00024t00081, Peaxi162Scf00089g01850, Peaxi162Scf00305g00521, Peaxi162Scf00306t00001, Peaxi162Scf00112t00031, Peaxi162Scf00650t00034, Peaxi162Scf01644g00016, Peaxi162Scf00021g00718, Peaxi162Scf00258g00921, Peaxi162Scf00053t00241, Peaxi162Scf00150g00711,
Peaxi162Scf00038g02414, Peaxi162Scf00411g00817, Peaxi162Scf00072g00021, Peaxi162Scf00169g00218, Peaxi162Scf01217t00002, Peaxi162Scf00999t00032, Peaxi162Scf00336t00061, Peaxi162Scf00375t00021, Peaxi162Scf00399t00082, Peaxi162Scf00300t00061, Peaxi162Scf00013t00251, Peaxi162Scf00624g00036, Peaxi162Scf00287g00141, Peaxi162Scf00155g00044, Peaxi162Scf00642t00011, Peaxi162Scf00783g00337, Peaxi162Scf00091t00181, Peaxi162Scf00560g00216, Peaxi162Scf00225g00128, Peaxi162Scf00322t00021, Peaxi162Scf00827g00063, Peaxi162Scf00289t00021, Peaxi162Scf00016g01820, Peaxi162Scf00732g10014, Peaxi162Scf00176g01520,
Peaxi162Scf00081t00093, Peaxi162Scf00650t00033, Peaxi162Scf00246g00412, Peaxi162Scf01405t00011, Peaxi162Scf00470t00061, Peaxi162Scf00179t00041, Peaxi162Scf00128g00826, Peaxi162Scf01024g00009, Peaxi162Scf00120g00033, Peaxi162Scf00077t00111, Peaxi162Scf00229t00061, Peaxi162Scf00259g00710, Peaxi162Scf00035t00162, Peaxi162Scf00073g00226, Peaxi162Scf01290g00246, Peaxi162Scf00165t00051, Peaxi162Scf00993g00120, Peaxi162Scf01176g00135, Peaxi162Scf00486g00002, Peaxi162Scf00424g00414, Peaxi162Scf01010g00216, Peaxi162Scf00074g00526, Peaxi162Scf00207g00840, Peaxi162Scf00221t00061, Peaxi162Scf00368g00095,
Peaxi162Scf00915g00029, Peaxi162Scf00551g00069, Peaxi162Scf00095g00125, Peaxi162Scf00253g00217, Peaxi162Scf00192g00215, Peaxi162Scf00572t00061, Peaxi162Scf00111g01477, Peaxi162Scf00012g00269, Peaxi162Scf00120g00020, Peaxi162Scf00541g00632, Peaxi162Scf00358g00814, Peaxi162Scf00268t00091, Peaxi162Scf00058g02410, Peaxi162Scf00544g00917, Peaxi162Scf00266g00512, Peaxi162Scf00213t00141, Peaxi162Scf00012t00371, Peaxi162Scf00194g00635, Peaxi162Scf00128g00443, Peaxi162Scf00351g00911, Peaxi162Scf00957g00226, Peaxi162Scf00102g01151, Peaxi162Scf00921t00021, Peaxi162Scf00174g00717, Peaxi162Scf00771g00310,
Peaxi162Scf00072g00222, Peaxi162Scf00017g02716, Peaxi162Scf00038g00838, Peaxi162Scf00089g00426, Peaxi162Scf00222g00523, Peaxi162Scf75350g00001, Peaxi162Scf00253g10133, Peaxi162Scf00047g01633, Peaxi162Scf00154g00002, Peaxi162Scf00058g00314, Peaxi162Scf00011t00231, Peaxi162Scf00000t00761, Peaxi162Scf00038g00727, Peaxi162Scf00102g01138, Peaxi162Scf00569t00031, Peaxi162Scf00094t00131, Peaxi162Scf00081g00088, Peaxi162Scf00052g00326, Peaxi162Scf00068t00231, Peaxi162Scf00259g00038, Peaxi162Scf00640g00034, Peaxi162Scf00255t00001, Peaxi162Scf00078g01329, Peaxi162Scf00540g00126, Peaxi162Scf00835g00317,
Peaxi162Scf00700g00435, Peaxi162Scf00262g00611, Peaxi162Scf00015g00109, Peaxi162Scf00613g00021, Peaxi162Scf00015g02918, Peaxi162Scf00160g01234, Peaxi162Scf02044g00011, Peaxi162Scf00015g01910, Peaxi162Scf00161g00157, Peaxi162Scf00454g00012, Peaxi162Scf02014g00001, Peaxi162Scf00002g03915, Peaxi162Scf00066g00164, Peaxi162Scf01347g00135, Peaxi162Scf00080g00202, Peaxi162Scf00017t00151, Peaxi162Scf00797t00071, Peaxi162Scf00344t00131, Peaxi162Scf00334t00061, Peaxi162Scf00988t00011, Peaxi162Scf00252g00914, Peaxi162Scf00463g00052, Peaxi162Scf00259t00061, Peaxi162Scf00342g00025, Peaxi162Scf00619t00011,
Peaxi162Scf00180t00071, Peaxi162Scf00102g01235, Peaxi162Scf00231g00252, Peaxi162Scf00452g00834, Peaxi162Scf00106t00201, Peaxi162Scf01071t00001, Peaxi162Scf00912g00144, Peaxi162Scf00916g00007, Peaxi162Scf00337g00919, Peaxi162Scf00170g00063, Peaxi162Scf00238g00062, Peaxi162Scf03057t00001, Peaxi162Scf00353g00744, Peaxi162Scf00316t00101, Peaxi162Scf00660t00033, Peaxi162Scf00043t00193, Peaxi162Scf00125g00216, Peaxi162Scf00409t00091, Peaxi162Scf00780t00081, Peaxi162Scf00038g02237, Peaxi162Scf00206t00031, Peaxi162Scf00841t00031, Peaxi162Scf00023g00718, Peaxi162Scf00780g00043, Peaxi162Scf00106t00071,
Peaxi162Scf00037g01216, Peaxi162Scf00135g00138, Peaxi162Scf00227t00011, Peaxi162Scf00575t00061, Peaxi162Scf00430g00515, Peaxi162Scf00168g00074, Peaxi162Scf00314g00930, Peaxi162Scf00020g02236, Peaxi162Scf00741t00021, Peaxi162Scf00129g01535, Peaxi162Scf00787t00041, Peaxi162Scf01113t00001, Peaxi162Scf00218t00012, Peaxi162Scf00632t00042, Peaxi162Scf00098t00011, Peaxi162Scf00628t00031, Peaxi162Scf00103g00032, Peaxi162Scf00152g01538, Peaxi162Scf00444g00061, Peaxi162Scf00285g00720, Peaxi162Scf00620g00920, Peaxi162Scf00641t00011, Peaxi162Scf00177g00124, Peaxi162Scf00950g00077, Peaxi162Scf00624t00021,
Peaxi162Scf00588t00101, Peaxi162Scf00357t00021, Peaxi162Scf00550g00053, Peaxi162Scf00444g00317, Peaxi162Scf00305t00041, Peaxi162Scf00656g00316, Peaxi162Scf00002g00511, Peaxi162Scf00129g00239, Peaxi162Scf00626t00071, Peaxi162Scf00362g00038, Peaxi162Scf00293t00021, Peaxi162Scf00000t00182, Peaxi162Scf00928g00136, Peaxi162Scf00543g00421, Peaxi162Scf00047g01621, Peaxi162Scf01163t00001, Peaxi162Scf00016g01821, Peaxi162Scf00024t00082, Peaxi162Scf00585g00044, Peaxi162Scf00226g00320, Peaxi162Scf00011g01641, Peaxi162Scf00789g00529, Peaxi162Scf00194g00625, Peaxi162Scf00105g01010, Peaxi162Scf00193g00131,
Peaxi162Scf00499t00072, Peaxi162Scf00095g00072, Peaxi162Scf00128g00648, Peaxi162Scf00171g00930, Peaxi162Scf00459g00810, Peaxi162Scf00128g00627, Peaxi162Scf00926g00007, Peaxi162Scf00011g01923, Peaxi162Scf00140t00131, Peaxi162Scf00427g00115, Peaxi162Scf00244g00071, Peaxi162Scf01901t00001, Peaxi162Scf00579t00021, Peaxi162Scf00105t00062, Peaxi162Scf01052t00012, Peaxi162Scf00288g00912, Peaxi162Scf00493g00116, Peaxi162Scf00176t00031, Peaxi162Scf00943t00041, Peaxi162Scf00010g03312, Peaxi162Scf00252g00056, Peaxi162Scf00230t00111, Peaxi162Scf00249g00812, Peaxi162Scf00041g01739, Peaxi162Scf00024t00031,
Peaxi162Scf00016g01912, Peaxi162Scf00037g00924, Peaxi162Scf00082g00148, Peaxi162Scf01058g00150, Peaxi162Scf00732g00327, Peaxi162Scf00136g02012, Peaxi162Scf00085g02210, Peaxi162Scf00876g00004, Peaxi162Scf00353g00216, Peaxi162Scf00901g00035, Peaxi162Scf00016g01731, Peaxi162Scf00493g00117, Peaxi162Scf00618g00415, Peaxi162Scf00231g00250, Peaxi162Scf00177t00031, Peaxi162Scf00571t00051, Peaxi162Scf00174g00718, Peaxi162Scf00146t00051, Peaxi162Scf02922t00001, Peaxi162Scf00585g00014, Peaxi162Scf00159g00048, Peaxi162Scf00968g00210, Peaxi162Scf00330t00042, Peaxi162Scf00494g00513, Peaxi162Scf00651g00626,
Peaxi162Scf00133g00016, Peaxi162Scf00855g00230, Peaxi162Scf00447t00081, Peaxi162Scf00000t00781, Peaxi162Scf00353t00042, Peaxi162Scf00522t00031, Peaxi162Scf00011g00293, Peaxi162Scf00000t00061, Peaxi162Scf00074g01819, Peaxi162Scf00133g00155, Peaxi162Scf03833t00001, Peaxi162Scf00582t00061, Peaxi162Scf00091t00111, Peaxi162Scf01213g00004, Peaxi162Scf00013g03437, Peaxi162Scf00477t00041, Peaxi162Scf00003g01338, Peaxi162Scf00365g00310, Peaxi162Scf00039g01322, Peaxi162Scf00529t00051, Peaxi162Scf00299g00422, Peaxi162Scf00033g00415, Peaxi162Scf00261t00151, Peaxi162Scf00290g00102, Peaxi162Scf00006g00535,
Peaxi162Scf00719t00012, Peaxi162Scf00003g04919, Peaxi162Scf00745g00015, Peaxi162Scf00027g00213, Peaxi162Scf00077g00146, Peaxi162Scf00074g00634, Peaxi162Scf01503g00022, Peaxi162Scf00822g00315, Peaxi162Scf00745g00859, Peaxi162Scf00536t00051, Peaxi162Scf00359t00091, Peaxi162Scf00750t00011, Peaxi162Scf01176g00011, Peaxi162Scf00257t00001, Peaxi162Scf00314g00530, Peaxi162Scf00720t00021, Peaxi162Scf00229t00062, Peaxi162Scf01447g00016, Peaxi162Scf00193t00011, Peaxi162Scf00525t00061, Peaxi162Scf00084g00915, Peaxi162Scf00682g00114, Peaxi162Scf00271g00023, Peaxi162Scf00604g00424, Peaxi162Scf00724g00072,
Peaxi162Scf00520g00221, Peaxi162Scf00178t00001, Peaxi162Scf00033t00151, Peaxi162Scf00198g01117, Peaxi162Scf00244g00413, Peaxi162Scf00583g00310, Peaxi162Scf00107t00201, Peaxi162Scf00683g00341, Peaxi162Scf00474g00213, Peaxi162Scf00147t00031, Peaxi162Scf00209g00611, Peaxi162Scf00486g00102, Peaxi162Scf00972g00019, Peaxi162Scf00061g00057, Peaxi162Scf00557t00031, Peaxi162Scf00216t00011, Peaxi162Scf00612g00139, Peaxi162Scf00074g01528, Peaxi162Scf00051g00215, Peaxi162Scf00597t00081, Peaxi162Scf00191g00034, Peaxi162Scf00081t00095, Peaxi162Scf00264g00519, Peaxi162Scf00392g00028, Peaxi162Scf00208t00032,
Peaxi162Scf01426g00018, Peaxi162Scf00362g00434, Peaxi162Scf00562g00611, Peaxi162Scf03294t00001, Peaxi162Scf00108g00173, Peaxi162Scf00067t00231, Peaxi162Scf00276t00111, Peaxi162Scf00851t00001, Peaxi162Scf00207g00642, Peaxi162Scf00060g00081, Peaxi162Scf00359t00021, Peaxi162Scf00294t00131, Peaxi162Scf00611g00515, Peaxi162Scf01004t00011, Peaxi162Scf00207g00637, Peaxi162Scf00583t00041, Peaxi162Scf00212g00216, Peaxi162Scf01013g00014, Peaxi162Scf00013t00252, Peaxi162Scf00001g10221, Peaxi162Scf24802g00001, Peaxi162Scf00073g00720, Peaxi162Scf00052g02011, Peaxi162Scf00793g00362, Peaxi162Scf00378g00417,
Peaxi162Scf00106t00131, Peaxi162Scf00064g01432, Peaxi162Scf01026g00266, Peaxi162Scf01006g00026, Peaxi162Scf00095g00416, Peaxi162Scf00270t00011, Peaxi162Scf00714g00334, Peaxi162Scf00048t00131, Peaxi162Scf00263g00320, Peaxi162Scf00045g01642, Peaxi162Scf00000g00062, Peaxi162Scf00947t00011, Peaxi162Scf00187t00031, Peaxi162Scf00484t00011, Peaxi162Scf00520t00061, Peaxi162Scf01650g00041, Peaxi162Scf00118g01314, Peaxi162Scf00367g00726, Peaxi162Scf00099t00101, Peaxi162Scf00178g00615, Peaxi162Scf00010g00116, Peaxi162Scf00040g00058, Peaxi162Scf00983g00019, Peaxi162Scf00667g00065, Peaxi162Scf00016g01742,
Peaxi162Scf00429g00017, Peaxi162Scf00002t00401, Peaxi162Scf00222g00001, Peaxi162Scf00550g00444, Peaxi162Scf00091t00171, Peaxi162Scf00025g01320, Peaxi162Scf00793t00011, Peaxi162Scf00479g00441, Peaxi162Scf00130g01333, Peaxi162Scf00111g01413, Peaxi162Scf00053g00618, Peaxi162Scf00999t00011, Peaxi162Scf00447t00031, Peaxi162Scf00713t00021, Peaxi162Scf01211g00117, Peaxi162Scf00683g00152, Peaxi162Scf00201t00141, Peaxi162Scf00360g00616, Peaxi162Scf00013g00937, Peaxi162Scf00078g01335, Peaxi162Scf01067g00114, Peaxi162Scf00203t00111, Peaxi162Scf00073g00028, Peaxi162Scf01132g00141, Peaxi162Scf00696t00002,
Peaxi162Scf00535t00011, Peaxi162Scf00094g01915, Peaxi162Scf00224g00119, Peaxi162Scf00081g02225, Peaxi162Scf00251g00097, Peaxi162Scf00154g00034, Peaxi162Scf00153g00815, Peaxi162Scf00821t00001, Peaxi162Scf00722t00031, Peaxi162Scf00039g02111, Peaxi162Scf00273g00512, Peaxi162Scf00019t00091, Peaxi162Scf00121g00025, Peaxi162Scf00059t00181, Peaxi162Scf00115g00510, Peaxi162Scf00270g00089, Peaxi162Scf00709g00322, Peaxi162Scf00624g00046, Peaxi162Scf00286g00929, Peaxi162Scf01018g00211, Peaxi162Scf00026g00305, Peaxi162Scf00198t00032, Peaxi162Scf00714g00331, Peaxi162Scf00337g00617, Peaxi162Scf01169t00021,
Peaxi162Scf00059g00129, Peaxi162Scf00207g01622, Peaxi162Scf00032g00064, Peaxi162Scf00052t00022, Peaxi162Scf00406t00091, Peaxi162Scf00485g01218, Peaxi162Scf00000t00181, Peaxi162Scf00276t00041, Peaxi162Scf00683g00032, Peaxi162Scf00136g01214, Peaxi162Scf00543g00420, Peaxi162Scf00270g00009, Peaxi162Scf00016g00146, Peaxi162Scf00027t00111, Peaxi162Scf00344g01718, Peaxi162Scf01442t00001, Peaxi162Scf00947g00421, Peaxi162Scf00411t00001, Peaxi162Scf00021t00261, Peaxi162Scf00007g00095, Peaxi162Scf00459t00001, Peaxi162Scf00011g00203, Peaxi162Scf00183g00092, Peaxi162Scf00662t00041, Peaxi162Scf00242g01319,
Peaxi162Scf00000t00281, Peaxi162Scf00893t00001, Peaxi162Scf00379g00086, Peaxi162Scf00128g01224, Peaxi162Scf00035t00061, Peaxi162Scf00954t00032, Peaxi162Scf00161g00066, Peaxi162Scf00374g00043, Peaxi162Scf00543g00019, Peaxi162Scf00017g02910, Peaxi162Scf01022t00011, Peaxi162Scf00253g00224, Peaxi162Scf00129g01124, Peaxi162Scf01447g00015, Peaxi162Scf00546g00419, Peaxi162Scf00050g00417, Peaxi162Scf00008g04616, Peaxi162Scf00378t00082, Peaxi162Scf01004t00021, Peaxi162Scf00064g01532, Peaxi162Scf00047g02035, Peaxi162Scf00319t00031, Peaxi162Scf00011g00363, Peaxi162Scf00434g00727, Peaxi162Scf00428g01025,
Peaxi162Scf00362g01152, Peaxi162Scf77303g00001, Peaxi162Scf00254g00712, Peaxi162Scf01157t00031, Peaxi162Scf00047g00063, Peaxi162Scf00559g00415, Peaxi162Scf00160g01038, Peaxi162Scf00826t00033, Peaxi162Scf00001g03224, Peaxi162Scf00688g00431, Peaxi162Scf00031g00084, Peaxi162Scf01253g00002, Peaxi162Scf00553t00031, Peaxi162Scf00146g00112, Peaxi162Scf00101t00001, Peaxi162Scf00222g00058, Peaxi162Scf00327g00413, Peaxi162Scf00063g00311, Peaxi162Scf00267g00714, Peaxi162Scf00004t00391, Peaxi162Scf00124t00143, Peaxi162Scf00041g00432, Peaxi162Scf00384g00046, Peaxi162Scf00332g00768, Peaxi162Scf01324g00110,
Peaxi162Scf00623g00518, Peaxi162Scf00211g00234, Peaxi162Scf00658g00419, Peaxi162Scf00572t00081, Peaxi162Scf00151t00061, Peaxi162Scf00548g00018, Peaxi162Scf01061g00008, Peaxi162Scf00006g00201, Peaxi162Scf00970t00001, Peaxi162Scf00481g00732, Peaxi162Scf01052t00001, Peaxi162Scf00098g00815, Peaxi162Scf00038g00722, Peaxi162Scf00180t00073, Peaxi162Scf00034g00143, Peaxi162Scf01328t00021, Peaxi162Scf00247g00314, Peaxi162Scf00214t00071, Peaxi162Scf00735t00031, Peaxi162Scf01159t00011, Peaxi162Scf00331t00113, Peaxi162Scf00389g00949, Peaxi162Scf00578g00525, Peaxi162Scf00055t00211, Peaxi162Scf00171g00631,
Peaxi162Scf00082t00162, Peaxi162Scf00959t00042, Peaxi162Scf00126g00231, Peaxi162Scf00456g00029, Peaxi162Scf00141g01224, Peaxi162Scf00793t00021, Peaxi162Scf00406g00093, Peaxi162Scf00207g01363, Peaxi162Scf00071g00102, Peaxi162Scf00842t00031, Peaxi162Scf00119g00137, Peaxi162Scf00126g01514, Peaxi162Scf00186t00022, Peaxi162Scf01487t00001, Peaxi162Scf00020g01228, Peaxi162Scf00344t00151, Peaxi162Scf00128g00166, Peaxi162Scf00579t00022, Peaxi162Scf00078t00241, Peaxi162Scf00120g00721, Peaxi162Scf00126g00241, Peaxi162Scf00237t00001, Peaxi162Scf00128g00827, Peaxi162Scf00552g00512, Peaxi162Scf00789t00052,
Peaxi162Scf00392g00317, Peaxi162Scf00151g00610, Peaxi162Scf00166t00121, Peaxi162Scf00466g00012, Peaxi162Scf00315t00061, Peaxi162Scf00064g01633, Peaxi162Scf00100g00063, Peaxi162Scf00128g01143, Peaxi162Scf01985g00009, Peaxi162Scf00004g02521, Peaxi162Scf00180t00072, Peaxi162Scf00475g00416, Peaxi162Scf00679t00001, Peaxi162Scf00620g00119, Peaxi162Scf00403g00071, Peaxi162Scf00560t00031, Peaxi162Scf01121g00112, Peaxi162Scf00400g00051, Peaxi162Scf00126g01029, Peaxi162Scf00634g00413, Peaxi162Scf00575t00031, Peaxi162Scf00003g00473, Peaxi162Scf00801g00218, Peaxi162Scf00223t00042, Peaxi162Scf00984g00218,
Peaxi162Scf00474g00732, Peaxi162Scf00062g00714, Peaxi162Scf01060g00008, Peaxi162Scf00000t00662, Peaxi162Scf00390g00216, Peaxi162Scf00657t00001, Peaxi162Scf00097t00141, Peaxi162Scf00160g00521, Peaxi162Scf00233g01013, Peaxi162Scf00090t00181, Peaxi162Scf01056g00210, Peaxi162Scf00055g00052, Peaxi162Scf00677g00332, Peaxi162Scf00658g00636, Peaxi162Scf00473g00101, Peaxi162Scf00088g01217, Peaxi162Scf00752t00022, Peaxi162Scf00515g00517, Peaxi162Scf00559g00213, Peaxi162Scf00181t00031, Peaxi162Scf01572g00004, Peaxi162Scf00015t00301, Peaxi162Scf00153t00131, Peaxi162Scf00022t00171, Peaxi162Scf00048g00096,
Peaxi162Scf00641g00816, Peaxi162Scf00178g00113, Peaxi162Scf01158t00032, Peaxi162Scf00134g01716, Peaxi162Scf00128g00930, Peaxi162Scf00047g01818, Peaxi162Scf00717g00001, Peaxi162Scf00387g00045, Peaxi162Scf00354g00112, Peaxi162Scf00155g00315, Peaxi162Scf01123g00003, Peaxi162Scf00194g00630, Peaxi162Scf00811t00021, Peaxi162Scf00215t00071, Peaxi162Scf00145g00103, Peaxi162Scf01056g00238, Peaxi162Scf00080t00051, Peaxi162Scf00456t00031, Peaxi162Scf58225g00003, Peaxi162Scf00009t00171, Peaxi162Scf00409g00220, Peaxi162Scf00282g00336, Peaxi162Scf00950t00001, Peaxi162Scf00104g00615, Peaxi162Scf00099t00111,
Peaxi162Scf00193t00091, Peaxi162Scf00377g00076, Peaxi162Scf00019g00033, Peaxi162Scf00217g00055, Peaxi162Scf00805t00011, Peaxi162Scf00539g00041, Peaxi162Scf00169g00064, Peaxi162Scf00538g00229, Peaxi162Scf00340g00071, Peaxi162Scf00001g00055

Regulon: Peaxi162Scf00516g00645 targets
